# Cytoskeleton organisation > microfilament network > actin polymerisation > formin actin filament elongation factor activities > group-II formin

Organism: Physcomitrium patens
Source: MapMan bin assignment (PLAZA 5.0)

Genes assigned to this bin (2):
- Pp3c4_16430
- LOC112289551 (formin-like protein 14)

Identifier: 20.2.2.6.2
Parent bin: Cytoskeleton organisation > microfilament network > actin polymerisation > formin actin filament elongation factor activities
